Glycosaminoglycan biosynthesis - keratan sulfate - Oryzias latipes (Japanese medaka)
KEGG pathway ola00533
Organism: Oryzias latipes (Japanese medaka) (Eukaryotes > Animals > Fishes > other Teleostei)
Genes are placed on KEGG's reference pathway by orthology. The organism may not use every step.
Class: Metabolism > Glycan biosynthesis and metabolism

Keratan sulfate (KS) is a glycosaminoglycan with the basic disaccharide unit of N-acetyllactosamine, Gal(b1-4)GlcNAc(b1-3), with sulfate esters at C-6 of GlcNAc and Gal residues. There are two types of KS distinguished by the protein linkage: type I for N-linked via the N-glycan core structure and type II for O-linked via the O-glycan core 2 structure.

Genes:
- fut8b (101174316): alpha-(1,6)-fucosyltransferase [K00717; EC 2.4.1.68]
- b4galt1l (101171148): beta-1,4-galactosyltransferase 1 [K07966; EC 2.4.1.22, 2.4.1.90, 2.4.1.38, 2.4.1.-]
- b4galt2 (100301598): beta-1,4-galactosyltransferase 2 [K07967; EC 2.4.1.22, 2.4.1.90, 2.4.1.38, 2.4.1.-]
- b4galt3 (101159351): beta-1,4-galactosyltransferase 3 [K07968; EC 2.4.1.90, 2.4.1.38, 2.4.1.-]
- si:dkey-199f5.8 (101162708): beta-1,4-galactosyltransferase 3 [K07968; EC 2.4.1.90, 2.4.1.38, 2.4.1.-]
- 101159027: N-acetyllactosaminide beta-1,3-N-acetylglucosaminyltransferase 2 [K00741; EC 2.4.1.149]
- 101159277: N-acetyllactosaminide beta-1,3-N-acetylglucosaminyltransferase 2 [K00741; EC 2.4.1.149]
- b3gnt2b (101168731): N-acetyllactosaminide beta-1,3-N-acetylglucosaminyltransferase 2 [K00741; EC 2.4.1.149]
- 101162771: N-acetyllactosaminide beta-1,3-N-acetylglucosaminyltransferase 2-like [K00741; EC 2.4.1.149]
- 101173680: N-acetyllactosaminide beta-1,3-N-acetylglucosaminyltransferase 2 [K00741; EC 2.4.1.149]
- chst6 (101175077): carbohydrate sulfotransferase 6-like [K09671; EC 2.8.2.-]
- b4galt4 (101164915): beta-1,4-galactosyltransferase 4 [K07969; EC 2.4.1.90, 2.4.1.275, 2.4.1.-]
- b3gnt7 (101156157): UDP-GlcNAc:betaGal beta-1,3-N-acetylglucosaminyltransferase 7 [K09664; EC 2.4.1.-]
- b3gnt7l (101170895): UDP-GlcNAc:betaGal beta-1,3-N-acetylglucosaminyltransferase 7-like [K09664; EC 2.4.1.-]
- chst1 (101159731): carbohydrate sulfotransferase 1 [K01022; EC 2.8.2.21]
- 105354170: carbohydrate sulfotransferase 1 [K01022; EC 2.8.2.21]
- si:ch73-62b13.1 (101165141): carbohydrate sulfotransferase 1 isoform X1 [K01022; EC 2.8.2.21]
- st3gal3b (100049527): CMP-N-acetylneuraminate-beta-1,4-galactoside alpha-2,3-sialyltransferase [K00781; EC 2.4.3.6]
- chst2b (101171450): carbohydrate sulfotransferase 2 [K04745; EC 2.8.2.-]
- st3gal1 (100049378): CMP-N-acetylneuraminate-beta-galactosamide- alpha-2,3-sialyltransferase 1 [K00780; EC 2.4.3.2, 2.4.3.4]
- st3gal2 (100144348): CMP-N-acetylneuraminate-beta-galactosamide- alpha-2,3-sialyltransferase 2 [K03368; EC 2.4.3.2, 2.4.3.4]

Related pathways:
- N-Glycan biosynthesis; Mucin type O-glycan biosynthesis
